Glycerophospholipid metabolism in Streptomyces spectabilis

Class: Membrane lipid metabolism. Proteins placed by automatic annotation (unreviewed entries).

Member: glycerol-3-phosphate dehydrogenase [NAD(P)(+)] (EC 1.1.1.94); glycerol-3-phosphate dehydrogenase (NAD(+)) (EC 1.1.1.8). Genes: gpsA (FHS40_003331, A0A5P2XF87)
  sn-glycerol 3-phosphate + NAD(+) = dihydroxyacetone phosphate + NADH + H(+) [RHEA:11092]
  sn-glycerol 3-phosphate + NADP(+) = dihydroxyacetone phosphate + NADPH + H(+) [RHEA:11096]
